A KEGG organism pathway
Organism: Streptomyces phaeoluteigriseus (Prokaryotes > Bacteria > Actinomycetota > Streptomyces)
Derived from the reference map by orthology, which does not show that the pathway is active here.

[Reaction sequence 1 (genes listed for only part of it)]
1. Triacylglycerol => 1,2-Diacyl-sn-glycerol. Triacylglycerol + H2O <=> 1,2-Diacyl-sn-glycerol + Fatty acid (R02250, EC 3.1.1.3). Catalysed by triacylglycerol lipase: NFX46_26540.
2. 1,2-Diacyl-sn-glycerol => 1-Acylglycerol. 1,2-Diacyl-sn-glycerol + H2O <=> 1-Acylglycerol + Fatty acid (R02687, EC 3.1.1.3). Catalysed by triacylglycerol lipase: NFX46_26540.
3. 1-Acylglycerol => Glycerol. Reaction R01351. No gene is listed for this step.

[Further reactions]
  1-Acyl-sn-glycerol 3-phosphate => Phosphatidate. Phosphatidate + CoA <=> 1-Acyl-sn-glycerol 3-phosphate + Acyl-CoA (R02241, EC 2.3.1.51). Catalysed by 1-acyl-sn-glycerol-3-phosphate acyltransferase: NFX46_26430, NFX46_28340, NFX46_29395, NFX46_31405.
  1,2-Diacyl-sn-glycerol => Triacylglycerol. Triacylglycerol + CoA <=> 1,2-Diacyl-sn-glycerol + Acyl-CoA (R02251, EC 2.3.1.20). Catalysed by wax synthase / diacylglycerol O-acyltransferase: NFX46_13570.
  sn-Glycerol 3-phosphate => Glycerol. sn-Glycerol 3-phosphate + H2O <=> Glycerol + Orthophosphate (R00841, EC 3.1.3.21). Catalysed by glycerol-1-phosphatase: NFX46_29535.
  Glycerol => sn-Glycerol 3-phosphate. ATP + Glycerol <=> ADP + sn-Glycerol 3-phosphate (R00847, EC 2.7.1.30). Catalysed by glycerol kinase: glpK (NFX46_16205), glpK (NFX46_27440), glpK (NFX46_28815).
  Digalactosyl-diacylglycerol => 1,2-Diacyl-3-beta-D-galactosyl-sn-glycerol. Digalactosyl-diacylglycerol + H2O <=> 1,2-Diacyl-3-beta-D-galactosyl-sn-glycerol + D-Galactose (R04470, EC 3.2.1.22). Catalysed by alpha-galactosidase: NFX46_15875.
  Glycerone => Glycerone phosphate. Phosphoenolpyruvate + Glycerone <=> Pyruvate + Glycerone phosphate (R01012, EC 2.7.1.121). Catalysed by phosphoenolpyruvate---glycerone phosphotransferase subunit DhaK: dhaK (NFX46_24285); phosphoenolpyruvate---glycerone phosphotransferase subunit DhaL: dhaL (NFX46_24290); phosphoenolpyruvate---glycerone phosphotransferase subunit DhaM: NFX46_24295.
  D-Glyceraldehyde <=> D-Glycerate. D-Glyceraldehyde + NAD+ + H2O <=> D-Glycerate + NADH + H+ (R01752, EC 1.2.1.3). Catalysed by aldehyde dehydrogenase (NAD+): NFX46_23935, NFX46_29095, NFX46_32410, NFX46_02315, NFX46_04805.
  D-Glycerate => 2-Phospho-D-glycerate. D-Glycerate + ATP <=> 2-Phospho-D-glycerate + ADP (R08572, EC 2.7.1.165). Catalysed by glycerate 2-kinase: NFX46_11040.
  Glycerol <=> D-Glyceraldehyde. Glycerol + NADP+ <=> D-Glyceraldehyde + NADPH + H+ (R01041, EC 1.1.1.2). Catalysed by alcohol dehydrogenase (NADP+): NFX46_04940.

This pathway is Glycerolipid metabolism - Streptomyces phaeoluteigriseus.
KEGG pathway sphw00561
Class: Metabolism > Lipid metabolism
